Photobacterium_phosphoreum_S22_bc18_testmultiplegenomes (TheMEMOLab/SalmonMicrobialGenomeAtlas_SMGA): Glutamate metabolism
Organism: Photobacterium phosphoreum
10 reactions and 19 genes.

- D-Glutamate <=> L-glutamate in the cytosol. glutamate racemase (EC 5.1.1.3), encoded by Photobacterium_phosphoreum_S22_bc18__testmultiplegenomes.RAST.CDS.2734.
- 2-Oxoglutarate + L-alanine <=> L-glutamate + Pyruvate in the cytosol. L-Alanine Transaminase (EC 2.6.1.2), encoded by Photobacterium_phosphoreum_S22_bc18__testmultiplegenomes.RAST.CDS.1771.
- ATP + L-glutamate + Ammonium => ADP + L-glutamine + H+ + phosphate in the cytosol. Glutamine Synthetase (EC 6.3.1.2), encoded by Photobacterium_phosphoreum_S22_bc18__testmultiplegenomes.RAST.CDS.2704.
- L-glutamine + H2O => L-glutamate + Ammonium in the cytosol. glutaminase (EC 1.4.1.13, 1.4.7.1, 3.5.1.2), encoded by (Photobacterium_phosphoreum_S22_bc18__testmultiplegenomes.RAST.CDS.2056 or Photobacterium_phosphoreum_S22_bc18__testmultiplegenomes.RAST.CDS.2174) or Photobacterium_phosphoreum_S22_bc18__testmultiplegenomes.RAST.CDS.49 or Photobacterium_phosphoreum_S22_bc18__testmultiplegenomes.RAST.CDS.48.
- L-glutamate + H+ => 4-Aminobutanoate + CO2 in the cytosol. Glutamate Decarboxylase (EC 4.1.1.15), encoded by Photobacterium_phosphoreum_S22_bc18__testmultiplegenomes.RAST.CDS.2057 or Photobacterium_phosphoreum_S22_bc18__testmultiplegenomes.RAST.CDS.1332.
- L-glutamate + H2O + NAD+ => 2-Oxoglutarate + H+ + NADH + Ammonium in the cytosol. glutamate dehydrogenase (NAD) (EC 1.4.1.2, 1.4.1.3, 1.4.1.4), encoded by Photobacterium_phosphoreum_S22_bc18__testmultiplegenomes.RAST.CDS.1084.
- L-glutamate + H2O + NADP+ <=> 2-Oxoglutarate + H+ + NADPH + Ammonium in the cytosol. glutamate dehydrogenase (NADP) (EC 1.4.1.13, 1.4.1.3, 1.4.1.4), encoded by (Photobacterium_phosphoreum_S22_bc18__testmultiplegenomes.RAST.CDS.3990 or Photobacterium_phosphoreum_S22_bc18__testmultiplegenomes.RAST.CDS.3109 or Photobacterium_phosphoreum_S22_bc18__testmultiplegenomes.RAST.CDS.3539 or Photobacterium_phosphoreum_S22_bc18__testmultiplegenomes.RAST.CDS.3042 or Photobacterium_phosphoreum_S22_bc18__testmultiplegenomes.RAST.CDS.1 or Photobacterium_phosphoreum_S22_bc18__testmultiplegenomes.RAST.CDS.3044) or (Photobacterium_phosphoreum_S22_bc18__testmultiplegenomes.RAST.CDS.3041 or Photobacterium_phosphoreum_S22_bc18__testmultiplegenomes.RAST.CDS.3043).
- 2 L-glutamate + NADP+ <=> 2-Oxoglutarate + L-glutamine + H+ + NADPH in the cytosol. L-Glutamate:NADP+ oxidoreductase (transaminating), encoded by (Photobacterium_phosphoreum_S22_bc18__testmultiplegenomes.RAST.CDS.3041 or Photobacterium_phosphoreum_S22_bc18__testmultiplegenomes.RAST.CDS.3043) and (Photobacterium_phosphoreum_S22_bc18__testmultiplegenomes.RAST.CDS.3990 or Photobacterium_phosphoreum_S22_bc18__testmultiplegenomes.RAST.CDS.3109 or Photobacterium_phosphoreum_S22_bc18__testmultiplegenomes.RAST.CDS.3539 or Photobacterium_phosphoreum_S22_bc18__testmultiplegenomes.RAST.CDS.3042 or Photobacterium_phosphoreum_S22_bc18__testmultiplegenomes.RAST.CDS.1 or Photobacterium_phosphoreum_S22_bc18__testmultiplegenomes.RAST.CDS.3044).
- 1-Pyrroline-5-carboxylate + 2 H2O + NADP+ <=> L-glutamate + H+ + NADPH in the cytosol. (S)-1-pyrroline-5-carboxylate:NADP+ oxidoreductase, encoded by Photobacterium_phosphoreum_S22_bc18__testmultiplegenomes.RAST.CDS.4325.
- L-Glutamate 5-semialdehyde + H2O + NAD+ => L-glutamate + 2 H+ + NADH in the cytosol. 1-pyrroline-5-carboxylate dehydrogenase (EC 1.2.1.88, 1.5.1.12), encoded by Photobacterium_phosphoreum_S22_bc18__testmultiplegenomes.RAST.CDS.4325.